Organism: Nitrospirillum amazonense. Proteins placed by automatic annotation (unreviewed entries).

Sub-pathway: FAD from FMN
Step 1 of 1: FAD synthase (EC 2.7.7.2); riboflavin kinase (EC 2.7.1.26). Genes: FBZ88_11284 (A0A560FRL7), FBZ90_11865 (A0A560GPD9)
  FMN + ATP + H(+) = FAD + diphosphate [RHEA:17237]
  riboflavin + ATP = FMN + ADP + H(+) [RHEA:14357]

Pathway: FAD biosynthesis (cofactor biosynthesis) in Nitrospirillum amazonense.
